Glycerol fermentation in Obba rivulosa

Class: Polyol metabolism. Proteins placed by automatic annotation (unreviewed entries).

Sub-pathway: glycerone phosphate from glycerol (oxidative route)
Step 2 of 2: glycerone kinase (EC 2.7.1.29); triokinase (EC 2.7.1.28). Genes: OBBRIDRAFT_814154 (A0A8E2AS57)
  dihydroxyacetone + ATP = dihydroxyacetone phosphate + ADP + H(+) [RHEA:15773]
  D-glyceraldehyde + ATP = D-glyceraldehyde 3-phosphate + ADP + H(+) [RHEA:13941]
